UMP biosynthesis via de novo pathway in Peribacillus cavernae

Class: Pyrimidine metabolism. Proteins placed by automatic annotation (unreviewed entries).

Sub-pathway: (S)-dihydroorotate from bicarbonate
Step 1 of 3: carbamoyl-phosphate synthase (glutamine-hydrolyzing) (EC 6.3.5.5); glutaminase (EC 3.5.1.2). Genes: carA (ELQ35_06605, A0A3S0U3D1), carA (ELQ35_08545, A0A3S0U567)
  hydrogencarbonate + L-glutamine + 2 ATP + H2O = carbamoyl phosphate + L-glutamate + 2 ADP + phosphate + 2 H(+) [RHEA:18633]
  L-glutamine + H2O = L-glutamate + NH4(+) [RHEA:15889]
Step 1 of 3: carbamoyl-phosphate synthase (glutamine-hydrolyzing) (EC 6.3.5.5); carbamoyl-phosphate synthase (ammonia) (EC 6.3.4.16). Genes: carB (ELQ35_08550, A0A3S0W125), carB (ELQ35_06610, A0A3S0W8N1)
  hydrogencarbonate + L-glutamine + 2 ATP + H2O = carbamoyl phosphate + L-glutamate + 2 ADP + phosphate + 2 H(+) [RHEA:18633]
  hydrogencarbonate + NH4(+) + 2 ATP = carbamoyl phosphate + 2 ADP + phosphate + 2 H(+) [RHEA:18029]
Step 2 of 3: aspartate carbamoyltransferase (EC 2.1.3.2). Genes: pyrB (ELQ35_08535, A0A433HQ01)
  carbamoyl phosphate + L-aspartate = N-carbamoyl-L-aspartate + phosphate + H(+) [RHEA:20013]
Step 3 of 3: dihydroorotase (EC 3.5.2.3). Genes: pyrC (ELQ35_08540, A0A433HPV4)
  (S)-dihydroorotate + H2O = N-carbamoyl-L-aspartate + H(+) [RHEA:24296]

Sub-pathway: orotate from (S)-dihydroorotate (NAD(+) route)
Step 1 of 1: dihydroorotate dehydrogenase (NAD(+)) (EC 1.3.1.14). Genes: pyrD (ELQ35_08560, A0A3S0TYJ5)
  (S)-dihydroorotate + NAD(+) = orotate + NADH + H(+) [RHEA:13513]
  (S)-dihydroorotate + A = orotate + AH2 [RHEA:18073]

Sub-pathway: UMP from orotate
Step 1 of 2: orotate phosphoribosyltransferase (EC 2.4.2.10). Genes: pyrE (ELQ35_08570, A0A3S0VLL3)
  orotidine 5'-phosphate + diphosphate = orotate + 5-phospho-alpha-D-ribose 1-diphosphate [RHEA:10380]
Step 2 of 2: orotidine-5'-phosphate decarboxylase (EC 4.1.1.23). Genes: pyrF (ELQ35_08565, A0A3S0VQ76)
  orotidine 5'-phosphate + H(+) = UMP + CO2 [RHEA:11596]

Not placed at a step:
Other members. Genes: pyrK (ELQ35_08555, A0A433HPY1)
